Malonyl-CoA biosynthesis in Mucor plumbeus

Class: Lipid metabolism. Proteins placed by automatic annotation (unreviewed entries).

Sub-pathway: malonyl-CoA from acetyl-CoA
Step 1 of 1: biotin carboxylase (EC 6.3.4.14); acetyl-CoA carboxylase (EC 6.4.1.2). Genes: INT46_007712 (A0A8H7QZQ3), INT46_008430 (A0A8H7RDL8)
  N(6)-biotinyl-L-lysyl-[protein] + hydrogencarbonate + ATP = N(6)-carboxybiotinyl-L-lysyl-[protein] + ADP + phosphate + H(+) [RHEA:13501]
  hydrogencarbonate + acetyl-CoA + ATP = malonyl-CoA + ADP + phosphate + H(+) [RHEA:11308]
